Organism: Oryza sativa ssp. indica
Source: MapMan bin assignment (PLAZA 5.0)

Genes assigned to this bin (1):
- OsR498G0204693400.01

MapMan bin: Protein homeostasis > proteolysis > serine-type peptidase activities > S49-class plastidial protease (SppA)
Identifier: 19.4.2.5
Parent bin: Protein homeostasis > proteolysis > serine-type peptidase activities
